Organism: Arabidopsis halleri
Source: PlantRegMap
Method: promoter scan with the factor's binding motif, no further support

Genes with the motif in their promoter (382):
Araha.27482s0002, Araha.10959s0002, Araha.19411s0001, Araha.26260s0002, Araha.0776s0003, Araha.10415s0002, Araha.1718s0002, Araha.0018s0018, Araha.5354s0010, Araha.33366s0004, Araha.18811s0002, Araha.31279s0005, Araha.4353s0018, Araha.19321s0007, Araha.9375s0005, Araha.8614s0009, Araha.26158s0001, Araha.3727s0001, Araha.48637s0001, Araha.31626s0001, Araha.51292s0002, Araha.9424s0002, Araha.20125s0001, Araha.4890s0005, Araha.6954s0002,
Araha.54296s0001, Araha.33712s0001, Araha.1904s0001, Araha.12397s0011, Araha.3034s0032, Araha.2773s0023, Araha.12053s0004, Araha.1906s0011, Araha.32379s0003, Araha.0091s0020, Araha.32749s0001, Araha.26347s0003, Araha.5658s0012, Araha.0170s0001, Araha.2597s0006, Araha.0253s0003, Araha.17006s0002, Araha.12281s0007, Araha.4353s0003, Araha.8008s0004, Araha.3362s0053, Araha.6774s0002, Araha.8378s0001, Araha.3358s0003, Araha.31673s0004,
Araha.26778s0005, Araha.1403s0011, Araha.10862s0010, Araha.2866s0001, Araha.1474s0011, Araha.1084s0007, Araha.69061s0002, Araha.1323s0004, Araha.0859s0002, Araha.71984s0001, Araha.8729s0001, Araha.8175s0015, Araha.2668s0003, Araha.9128s0002, Araha.11100s0005, Araha.3093s0001, Araha.51704s0003, Araha.20926s0004, Araha.1412s0009, Araha.10976s0017, Araha.1084s0010, Araha.4027s0004, Araha.2310s0013, Araha.1407s0048, Araha.6243s0001,
Araha.32701s0002, Araha.4092s0026, Araha.24506s0007, Araha.6832s0002, Araha.16335s0005, Araha.0363s0005, Araha.9736s0001, Araha.43502s0001, Araha.2584s0011, Araha.3067s0005, Araha.14473s0008, Araha.1906s0013, Araha.7612s0020, Araha.26667s0007, Araha.1138s0018, Araha.6832s0003, Araha.4822s0005, Araha.10135s0004, Araha.2490s0004, Araha.3950s0001, Araha.9462s0006, Araha.72004s0001, Araha.18811s0001, Araha.9740s0001, Araha.7834s0017,
Araha.57288s0004, Araha.22350s0001, Araha.32691s0004, Araha.1612s0003, Araha.1845s0002, Araha.18060s0001, Araha.17083s0003, Araha.32691s0005, Araha.15521s0005, Araha.36543s0001, Araha.2099s0010, Araha.9776s0004, Araha.37142s0001, Araha.2597s0011, Araha.8008s0006, Araha.3455s0009, Araha.13465s0004, Araha.1713s0003, Araha.40638s0001, Araha.3147s0012, Araha.61708s0001, Araha.13184s0012, Araha.3726s0005, Araha.1919s0001, Araha.38841s0001,
Araha.17298s0002, Araha.1295s0020, Araha.34230s0006, Araha.9776s0005, Araha.71503s0001, Araha.5020s0010, Araha.65784s0001, Araha.53589s0001, Araha.4848s0004, Araha.5366s0002, Araha.17156s0001, Araha.7254s0013, Araha.12210s0014, Araha.22043s0002, Araha.3287s0015, Araha.9581s0005, Araha.26667s0006, Araha.38519s0001, Araha.2177s0019, Araha.4353s0012, Araha.0330s0006, Araha.11584s0001, Araha.56193s0001, Araha.24952s0003, Araha.6174s0003,
Araha.56374s0002, Araha.3093s0006, Araha.1407s0012, Araha.10341s0001, Araha.3134s0018, Araha.0363s0006, Araha.33992s0003, Araha.9823s0001, Araha.7640s0003, Araha.10643s0006, Araha.21556s0001, Araha.7805s0008, Araha.16614s0001, Araha.14813s0015, Araha.5436s0001, Araha.29341s0002, Araha.15805s0008, Araha.13521s0001, Araha.10433s0001, Araha.1545s0001, Araha.3950s0002, Araha.33970s0001, Araha.7904s0017, Araha.1634s0003, Araha.1295s0009,
Araha.1971s0013, Araha.7691s0001, Araha.45763s0001, Araha.6174s0031, Araha.0407s0002, Araha.46353s0001, Araha.37876s0004, Araha.19829s0004, Araha.7719s0001, Araha.42074s0002, Araha.10683s0006, Araha.3093s0024, Araha.3975s0005, Araha.41952s0002, Araha.4673s0002, Araha.67943s0001, Araha.16804s0004, Araha.3691s0003, Araha.21185s0007, Araha.68811s0002, Araha.32801s0001, Araha.6710s0002, Araha.10294s0003, Araha.14705s0002, Araha.0879s0007,
Araha.65170s0007, Araha.2933s0007, Araha.0687s0004, Araha.2210s0008, Araha.1407s0009, Araha.0550s0041, Araha.19221s0001, Araha.1682s0007, Araha.1407s0005, Araha.14221s0003, Araha.46532s0001, Araha.64430s0001, Araha.4917s0001, Araha.4538s0026, Araha.10425s0002, Araha.2765s0003, Araha.15729s0001, Araha.13924s0004, Araha.9299s0002, Araha.7720s0003, Araha.66529s0001, Araha.30213s0002, Araha.1323s0005, Araha.22585s0002, Araha.11756s0172,
Araha.43376s0001, Araha.42074s0001, Araha.14794s0001, Araha.67904s0002, Araha.16267s0001, Araha.2296s0025, Araha.46337s0001, Araha.15805s0009, Araha.43843s0003, Araha.54902s0001, Araha.9544s0004, Araha.9216s0002, Araha.4531s0006, Araha.4352s0003, Araha.6174s0014, Araha.8095s0003, Araha.59516s0001, Araha.15521s0020, Araha.1853s0011, Araha.22999s0007, Araha.13184s0011, Araha.3105s0027, Araha.3975s0004, Araha.13956s0005, Araha.24635s0004,
Araha.32703s0010, Araha.44660s0002, Araha.6257s0012, Araha.13738s0002, Araha.8919s0003, Araha.61402s0001, Araha.4860s0004, Araha.15831s0006, Araha.2521s0008, Araha.1146s0009, Araha.10772s0007, Araha.5712s0001, Araha.1578s0031, Araha.11663s0001, Araha.0138s0030, Araha.2668s0001, Araha.19449s0014, Araha.1610s0030, Araha.27196s0002, Araha.25145s0004, Araha.1403s0012, Araha.11630s0012, Araha.10772s0008, Araha.19815s0001, Araha.3842s0010,
Araha.15651s0001, Araha.23423s0001, Araha.13407s0001, Araha.7406s0026, Araha.4051s0001, Araha.58716s0001, Araha.9462s0010, Araha.1696s0003, Araha.2479s0001, Araha.7109s0016, Araha.4996s0014, Araha.28926s0004, Araha.1252s0011, Araha.1084s0006, Araha.33007s0001, Araha.7729s0001, Araha.2816s0005, Araha.13956s0004, Araha.1260s0001, Araha.1614s0005, Araha.0843s0001, Araha.14554s0001, Araha.11500s0001, Araha.2321s0007, Araha.2310s0012,
Araha.5903s0003, Araha.13428s0002, Araha.3539s0008, Araha.2597s0010, Araha.34447s0001, Araha.11745s0003, Araha.56299s0001, Araha.64645s0001, Araha.4221s0004, Araha.2258s0002, Araha.17825s0009, Araha.15831s0002, Araha.3179s0005, Araha.1212s0003, Araha.24636s0001, Araha.30207s0001, Araha.9126s0002, Araha.7904s0018, Araha.11828s0015, Araha.4092s0017, Araha.12798s0005, Araha.1483s0003, Araha.60562s0001, Araha.6740s0003, Araha.0018s0017,
Araha.2152s0036, Araha.5506s0008, Araha.18293s0001, Araha.15521s0013, Araha.2769s0010, Araha.8689s0013, Araha.3633s0004, Araha.61722s0001, Araha.1155s0002, Araha.28802s0002, Araha.31279s0004, Araha.20402s0002, Araha.43546s0002, Araha.0632s0030, Araha.2597s0007, Araha.30365s0003, Araha.10564s0007, Araha.1149s0001, Araha.16118s0007, Araha.1140s0003, Araha.12533s0001, Araha.24337s0006, Araha.2561s0010, Araha.6606s0002, Araha.14402s0005,
Araha.2163s0003, Araha.1212s0006, Araha.15421s0001, Araha.10230s0002, Araha.4647s0001, Araha.8919s0004, Araha.26778s0004, Araha.1435s0013, Araha.22795s0003, Araha.57496s0003, Araha.48127s0001, Araha.10572s0011, Araha.27473s0001, Araha.19321s0008, Araha.3390s0003, Araha.32655s0001, Araha.3455s0010, Araha.11074s0005, Araha.21266s0001, Araha.2755s0003, Araha.20024s0003, Araha.0306s0001, Araha.5004s0009, Araha.20637s0001, Araha.36739s0001,
Araha.19679s0001, Araha.0214s0003, Araha.9974s0001, Araha.43672s0001, Araha.24506s0008, Araha.13599s0001, Araha.3451s0011

Regulon: Araha.1865s0008 targets
